Mycobactin biosynthesis in Saccharopolyspora hordei

Class: Siderophore biosynthesis. Proteins placed by automatic annotation (unreviewed entries).

Other members. Genes: HNR68_004833 (A0A853AU60)
